# Solute transport > carrier-mediated transport > DMT superfamily > TPPT-type solute transporter

Organism: Chondrus crispus
Source: MapMan bin assignment (Mercator4 X4, Ensembl Plants 39)

Genes assigned to this bin (1):
- CHC_T00002831001 (hypothetical protein)

Identifier: 24.2.1.8
Parent bin: Solute transport > carrier-mediated transport > DMT superfamily
